S-adenosylmethioninamine biosynthesis in Thermococcus indicus

Class: Amine and polyamine biosynthesis. Proteins placed by automatic annotation (unreviewed entries).

Sub-pathway: S-adenosylmethioninamine from S-adenosyl-L-methionine
Step 1 of 1: adenosylmethionine decarboxylase (EC 4.1.1.50). Genes: speH (FH039_01290, A0A4Y5SIC3)
  S-adenosyl-L-methionine + H(+) = S-adenosyl 3-(methylsulfanyl)propylamine + CO2 [RHEA:15981]
